Oxidative phosphorylation in Thetidibacter halocola

Class: Energy metabolism. Proteins placed by automatic annotation (unreviewed entries).

Member: cytochrome-c oxidase (EC 7.1.1.9). Genes: ccoN (KB874_14465, A0A8J7WEG6), ctaD (KB874_10290, A0A8J7WG50)
  4 Fe(II)-[cytochrome c] + O2 + 8 H(+)(in) = 4 Fe(III)-[cytochrome c] + 2 H2O + 4 H(+)(out) [RHEA:11436]
Other members. Genes: ccoP (KB874_14450, A0A8J7WHT2)
